One subsystem of AGORA2 Rhizobium leguminosarum Vaf 108, a genome-scale metabolic model of Rhizobium leguminosarum Vaf 108, version 2.01: 7 reactions and 8 genes.

1. N-acetylglutamate synthase, EC 2.3.1.1
   Acetyl-CoA + L-glutamate -> N-acetyl-L-glutamate(2-) + CoA + H+  (cytosol)
   Genes: BMW22_RS24130

2. Acetylornithine deacetylase, reversible, EC 3.5.1.14, 3.5.1.16
   N(2)-acetyl-L-ornithine + H2O <-> Acetate + Ornithine  (cytosol)
   Genes: BMW22_RS30825

3. ornithine carbamoyltransferase, EC 2.1.3.3
   Carbamoyl phosphate + Ornithine <-> L-citrulline + H+ + phosphate  (cytosol)
   Genes: BMW22_RS25100 or BMW22_RS19030

4. N-acetyl-g-glutamyl-phosphate reductase, EC 1.2.1.38
   2-acetamido-5-oxopentanoate + NADP+ + phosphate <-> N-acetyl-L-gamma-glutamyl phosphate(3-) + H+ + NADPH  (cytosol)
   Genes: BMW22_RS12085

5. Arginase, EC 3.5.3.1
   L-arginine + H2O -> Ornithine + Urea  (cytosol)
   Genes: BMW22_RS23665 or BMW22_RS28390

6. L-Glutamate 5-Semialdehyde Dehydratase (Spontaneous)
   L-Glutamate 5-semialdehyde -> 1-Pyrroline-5-carboxylate + H2O + H+  (cytosol)

7. Spermidine Synthase, EC 2.5.1.16
   S-Adenosylmethioninamine + Putrescine -> 5-Methylthioadenosine + H+ + Spermidine  (cytosol)
   Genes: BMW22_RS32465

Genes: BMW22_RS24130, BMW22_RS30825, BMW22_RS12085, BMW22_RS23665, BMW22_RS28390, BMW22_RS25100, BMW22_RS19030, BMW22_RS32465

Subsystem: Urea cycle